A KEGG organism pathway
Organism: Mycolicibacterium rufum (Prokaryotes > Bacteria > Actinomycetota > Mycolicibacterium)
Projected from a reference pathway through KEGG orthologs, so not all of it need apply to this organism.

Reaction sequence 1:
1) 5-Phospho-alpha-D-ribose 1-diphosphate + L-Glutamine => 5-Phosphoribosylamine. 5-Phosphoribosylamine + Diphosphate + L-Glutamate <=> L-Glutamine + 5-Phospho-alpha-D-ribose 1-diphosphate + H2O (R01072, EC 2.4.2.14). Catalysed by amidophosphoribosyltransferase: purF (MJO55_23285).
2) 5-Phosphoribosylamine => 5'-Phosphoribosylglycinamide. ATP + 5-Phosphoribosylamine + Glycine <=> ADP + Orthophosphate + 5'-Phosphoribosylglycinamide (R04144, EC 6.3.4.13). Catalysed by phosphoribosylamine---glycine ligase: purD (MJO55_23465).
3) 5'-Phosphoribosylglycinamide => 5'-Phosphoribosyl-N-formylglycinamide. 10-Formyltetrahydrofolate + 5'-Phosphoribosylglycinamide <=> Tetrahydrofolate + 5'-Phosphoribosyl-N-formylglycinamide (R04325, EC 2.1.2.2). Catalysed by phosphoribosylglycinamide formyltransferase 1: purN (MJO55_22175). Alternatively: Formate + ATP + 5'-Phosphoribosylglycinamide <=> ADP + Orthophosphate + 5'-Phosphoribosyl-N-formylglycinamide (R06974, EC 6.3.1.21). Catalysed by phosphoribosylglycinamide formyltransferase 2: purT (MJO55_02460).
4) 5'-Phosphoribosyl-N-formylglycinamide => 2-(Formamido)-N1-(5'-phosphoribosyl)acetamidine. ATP + 5'-Phosphoribosyl-N-formylglycinamide + L-Glutamine + H2O <=> ADP + Orthophosphate + 2-(Formamido)-N1-(5'-phosphoribosyl)acetamidine + L-Glutamate (R04463, EC 6.3.5.3). Catalysed by phosphoribosylformylglycinamidine synthase subunit PurS: purS (MJO55_23350); phosphoribosylformylglycinamidine synthase subunit PurQ / glutaminase: purQ (MJO55_23345); phosphoribosylformylglycinamidine synthase subunit PurL: purL (MJO55_23310).
5) 2-(Formamido)-N1-(5'-phosphoribosyl)acetamidine => Aminoimidazole ribotide. ATP + 2-(Formamido)-N1-(5'-phosphoribosyl)acetamidine <=> ADP + Orthophosphate + Aminoimidazole ribotide (R04208, EC 6.3.3.1). Catalysed by phosphoribosylformylglycinamidine cyclo-ligase: purM (MJO55_23265).
6) Aminoimidazole ribotide => 5-Carboxyamino-1-(5-phospho-D-ribosyl)imidazole. ATP + Aminoimidazole ribotide + HCO3- <=> ADP + Orthophosphate + 5-Carboxyamino-1-(5-phospho-D-ribosyl)imidazole (R07404, EC 6.3.4.18). Catalysed by 5-(carboxyamino)imidazole ribonucleotide synthase: MJO55_07380.
7) 5-Carboxyamino-1-(5-phospho-D-ribosyl)imidazole <=> 1-(5-Phospho-D-ribosyl)-5-amino-4-imidazolecarboxylate (R07405, EC 5.4.99.18). Catalysed by 5-(carboxyamino)imidazole ribonucleotide mutase: purE (MJO55_07400).
8) 1-(5-Phospho-D-ribosyl)-5-amino-4-imidazolecarboxylate <=> 1-(5'-Phosphoribosyl)-5-amino-4-(N-succinocarboxamide)-imidazole. ATP + 1-(5-Phospho-D-ribosyl)-5-amino-4-imidazolecarboxylate + L-Aspartate <=> ADP + Orthophosphate + 1-(5'-Phosphoribosyl)-5-amino-4-(N-succinocarboxamide)-imidazole (R04591, EC 6.3.2.6). Catalysed by phosphoribosylaminoimidazole-succinocarboxamide synthase: MJO55_23415.
9) 1-(5'-Phosphoribosyl)-5-amino-4-(N-succinocarboxamide)-imidazole <=> 1-(5'-Phosphoribosyl)-5-amino-4-imidazolecarboxamide. 1-(5'-Phosphoribosyl)-5-amino-4-(N-succinocarboxamide)-imidazole <=> Fumarate + 1-(5'-Phosphoribosyl)-5-amino-4-imidazolecarboxamide (R04559, EC 4.3.2.2). Catalysed by adenylosuccinate lyase: purB (MJO55_23435).
10) 1-(5'-Phosphoribosyl)-5-amino-4-imidazolecarboxamide => 1-(5'-Phosphoribosyl)-5-formamido-4-imidazolecarboxamide. 10-Formyltetrahydrofolate + 1-(5'-Phosphoribosyl)-5-amino-4-imidazolecarboxamide <=> Tetrahydrofolate + 1-(5'-Phosphoribosyl)-5-formamido-4-imidazolecarboxamide (R04560, EC 2.1.2.3). Catalysed by phosphoribosylaminoimidazolecarboxamide formyltransferase / IMP cyclohydrolase: purH (MJO55_22170).
11) 1-(5'-Phosphoribosyl)-5-formamido-4-imidazolecarboxamide <=> IMP. IMP + H2O <=> 1-(5'-Phosphoribosyl)-5-formamido-4-imidazolecarboxamide (R01127, EC 3.5.4.10). Catalysed by phosphoribosylaminoimidazolecarboxamide formyltransferase / IMP cyclohydrolase: purH.

Reaction sequence 2 (genes listed for only part of it):
1) AMP => IMP. Reaction R00181. No gene is listed for this step.
2) IMP => Inosine. IMP + H2O <=> Inosine + Orthophosphate (R01126, EC 3.1.3.5). Catalysed by 5'-nucleotidase: MJO55_09915.
3) From the substrate of step 1: AMP => Adenosine. AMP + H2O <=> Adenosine + Orthophosphate (R00183, EC 3.1.3.5). Catalysed by 5'-nucleotidase: MJO55_09915.
4) Adenosine => Inosine. Adenosine + H2O <=> Inosine + Ammonia (R01560, EC 3.5.4.4). Catalysed by adenosine deaminase: MJO55_06650; purine-nucleoside/S-methyl-5'-thioadenosine phosphorylase / adenosine deaminase: pgeF (MJO55_16365).
5) Inosine <=> Hypoxanthine. Inosine + Orthophosphate <=> Hypoxanthine + alpha-D-Ribose 1-phosphate (R01863, EC 2.4.2.1). Catalysed by purine-nucleoside phosphorylase: MJO55_06715; purine-nucleoside/S-methyl-5'-thioadenosine phosphorylase / adenosine deaminase: pgeF.
6) Hypoxanthine => Xanthine. Hypoxanthine + NAD+ + H2O <=> Xanthine + NADH + H+ (R01768, EC 1.17.1.4). Catalysed by xanthine dehydrogenase YagR molybdenum-binding subunit: MJO55_09315; xanthine dehydrogenase YagS FAD-binding subunit: MJO55_09325; xanthine dehydrogenase YagT iron-sulfur-binding subunit: MJO55_09320.
7) Xanthine => Urate. Xanthine + NAD+ + H2O <=> Urate + NADH + H+ (R02103, EC 1.17.1.4). Catalysed by xanthine dehydrogenase YagR molybdenum-binding subunit: MJO55_09315; xanthine dehydrogenase YagS FAD-binding subunit: MJO55_09325; xanthine dehydrogenase YagT iron-sulfur-binding subunit: MJO55_09320.

Reaction sequence 3:
1) IMP => Xanthosine 5'-phosphate. IMP + NAD+ + H2O <=> Xanthosine 5'-phosphate + NADH + H+ (R01130, EC 1.1.1.205). Catalysed by IMP dehydrogenase: guaB (MJO55_06185), MJO55_06190.
2) Xanthosine 5'-phosphate => GMP. ATP + Xanthosine 5'-phosphate + Ammonia <=> AMP + Diphosphate + GMP (R01230, EC 6.3.5.2). Catalysed by GMP synthase (glutamine-hydrolysing): guaA (MJO55_06205), MJO55_14665. Alternatively: ATP + Xanthosine 5'-phosphate + L-Glutamine + H2O <=> AMP + Diphosphate + GMP + L-Glutamate (R01231, EC 6.3.5.2). Catalysed by GMP synthase (glutamine-hydrolysing): guaA, MJO55_14665.
3) GMP <=> GDP. ATP + GMP <=> ADP + GDP (R00332, EC 2.7.4.8). Catalysed by guanylate kinase: gmk (MJO55_12080).
4) GDP <=> GTP. ATP + GDP <=> ADP + GTP (R00330, EC 2.7.4.6). Catalysed by nucleoside-diphosphate kinase: ndk (MJO55_17975).

Reaction sequence 4:
1) IMP => N6-(1,2-Dicarboxyethyl)-AMP. GTP + IMP + L-Aspartate <=> GDP + Orthophosphate + N6-(1,2-Dicarboxyethyl)-AMP (R01135, EC 6.3.4.4). Catalysed by adenylosuccinate synthase: MJO55_02420.
2) N6-(1,2-Dicarboxyethyl)-AMP => AMP. N6-(1,2-Dicarboxyethyl)-AMP <=> Fumarate + AMP (R01083, EC 4.3.2.2). Catalysed by adenylosuccinate lyase: purB.
3) AMP <=> ADP. ATP + AMP <=> 2 ADP (R00127, EC 2.7.4.3). Catalysed by adenylate kinase: MJO55_05535.
4) ADP <=> ATP. ATP + NDP <=> ADP + Nucleoside triphosphate (R00331, EC 2.7.4.6). Catalysed by nucleoside-diphosphate kinase: ndk.

Reaction sequence 5:
1) ADP => dADP. dADP + Thioredoxin disulfide + H2O <=> Thioredoxin + ADP (R02017, EC 1.17.4.1). Catalysed by ribonucleoside-diphosphate reductase alpha chain: nrdE (MJO55_09190); ribonucleoside-diphosphate reductase beta chain: nrdF (MJO55_09250), MJO55_15885.
2) dADP <=> dATP. ATP + dADP <=> ADP + dATP (R01137, EC 2.7.4.6). Catalysed by nucleoside-diphosphate kinase: ndk.
3) New starting compound: GDP => dGDP. dGDP + Thioredoxin disulfide + H2O <=> GDP + Thioredoxin (R02019, EC 1.17.4.1). Catalysed by ribonucleoside-diphosphate reductase alpha chain: nrdE; ribonucleoside-diphosphate reductase beta chain: nrdF, MJO55_15885.
4) dGDP <=> dGTP. ATP + dGDP <=> ADP + dGTP (R01857, EC 2.7.4.6). Catalysed by nucleoside-diphosphate kinase: ndk.
5) New starting compound: CDP => dCDP. dCDP + Thioredoxin disulfide + H2O <=> Thioredoxin + CDP (R02024, EC 1.17.4.1). Catalysed by ribonucleoside-diphosphate reductase alpha chain: nrdE; ribonucleoside-diphosphate reductase beta chain: nrdF, MJO55_15885.
6) dCDP => dCTP. ATP + dCDP <=> ADP + dCTP (R02326, EC 2.7.4.6). Catalysed by nucleoside-diphosphate kinase: ndk.
7) New starting compound: UDP => dUDP. dUDP + Thioredoxin disulfide + H2O <=> Thioredoxin + UDP (R02018, EC 1.17.4.1). Catalysed by ribonucleoside-diphosphate reductase alpha chain: nrdE; ribonucleoside-diphosphate reductase beta chain: nrdF, MJO55_15885.
8) dUDP => dUTP. ATP + dUDP <=> ADP + dUTP (R02331, EC 2.7.4.6). Catalysed by nucleoside-diphosphate kinase: ndk.

Reaction sequence 6 (genes listed for only part of it):
1) GMP => Guanosine. GMP + H2O <=> Guanosine + Orthophosphate (R01227, EC 3.1.3.5). Catalysed by 5'-nucleotidase: MJO55_09915.
2) Guanosine <=> Guanine. Guanosine + Orthophosphate <=> Guanine + alpha-D-Ribose 1-phosphate (R02147, EC 2.4.2.1). Catalysed by purine-nucleoside phosphorylase: MJO55_06715; purine-nucleoside/S-methyl-5'-thioadenosine phosphorylase / adenosine deaminase: pgeF.
3) Guanine => Xanthine. Reaction R01676. No gene is listed for this step.
4) Xanthine => Urate. Reaction R02103 (MJO55_09315, MJO55_09325, MJO55_09320), as in step 7 of reaction sequence 2.

Further reactions:
5-Hydroxy-2-oxo-4-ureido-2,5-dihydro-1H-imidazole-5-carboxylate => (S)-Allantoin. 5-Hydroxy-2-oxo-4-ureido-2,5-dihydro-1H-imidazole-5-carboxylate <=> (S)-Allantoin + CO2 (R06604, EC 4.1.1.97). Catalysed by 2-oxo-4-hydroxy-4-carboxy-5-ureidoimidazoline decarboxylase: MJO55_24605.
D-Ribose 5-phosphate => 5-Phospho-alpha-D-ribose 1-diphosphate. ATP + D-Ribose 5-phosphate <=> AMP + 5-Phospho-alpha-D-ribose 1-diphosphate (R01049, EC 2.7.6.1). Catalysed by ribose-phosphate pyrophosphokinase: MJO55_21800.
1-(5'-Phosphoribosyl)-5-amino-4-imidazolecarboxamide <=> 5-Amino-4-imidazolecarboxyamide. 1-(5'-Phosphoribosyl)-5-amino-4-imidazolecarboxamide + Diphosphate <=> 5-Amino-4-imidazolecarboxyamide + 5-Phospho-alpha-D-ribose 1-diphosphate (R04378, EC 2.4.2.7). Catalysed by adenine phosphoribosyltransferase: MJO55_11610.
Hypoxanthine => IMP. IMP + Diphosphate <=> Hypoxanthine + 5-Phospho-alpha-D-ribose 1-diphosphate (R01132, EC 2.4.2.8). Catalysed by hypoxanthine phosphoribosyltransferase: hpt (MJO55_24580).
Adenine <=> Deoxyadenosine. Deoxyadenosine + Orthophosphate <=> Adenine + 2-Deoxy-D-ribose 1-phosphate (R02557, EC 2.4.2.1). Catalysed by purine-nucleoside phosphorylase: MJO55_06715.
dAMP <=> dADP. ATP + dAMP <=> ADP + dADP (R01547, EC 2.7.4.3). Catalysed by adenylate kinase: MJO55_05535.
dAMP <=> Deoxyadenosine. dAMP + H2O <=> Deoxyadenosine + Orthophosphate (R02088, EC 3.1.3.5). Catalysed by 5'-nucleotidase: MJO55_09915.
Deoxyadenosine => Deoxyinosine. Deoxyadenosine + H2O <=> Deoxyinosine + Ammonia (R02556, EC 3.5.4.4). Catalysed by adenosine deaminase: MJO55_06650.
Deoxyinosine <=> Hypoxanthine. Deoxyinosine + Orthophosphate <=> Hypoxanthine + 2-Deoxy-D-ribose 1-phosphate (R02748, EC 2.4.2.1). Catalysed by purine-nucleoside phosphorylase: MJO55_06715.
AMP <=> Adenine. AMP + Diphosphate <=> Adenine + 5-Phospho-alpha-D-ribose 1-diphosphate (R00190, EC 2.4.2.7). Catalysed by adenine phosphoribosyltransferase: MJO55_11610.
Inosine => Hypoxanthine. Inosine + H2O <=> Hypoxanthine + D-Ribose (R01770, EC 3.2.2.1). Catalysed by purine nucleosidase: MJO55_06260.
Adenosine <=> AMP. ATP + Adenosine <=> ADP + AMP (R00185, EC 2.7.1.20). Catalysed by adenosine kinase: MJO55_16600.
Adenosine => Adenine. Adenosine + H2O <=> Adenine + D-Ribose (R01245, EC 3.2.2.1). Catalysed by purine nucleosidase: MJO55_06260.
Adenosine <=> Adenine. Adenosine + Orthophosphate <=> Adenine + alpha-D-Ribose 1-phosphate (R01561, EC 2.4.2.1). Catalysed by purine-nucleoside phosphorylase: MJO55_06715; purine-nucleoside/S-methyl-5'-thioadenosine phosphorylase / adenosine deaminase: pgeF.
Xanthine => Xanthosine 5'-phosphate. Xanthosine 5'-phosphate + Diphosphate <=> Xanthine + 5-Phospho-alpha-D-ribose 1-diphosphate (R02142, EC 2.4.2.8). Catalysed by hypoxanthine phosphoribosyltransferase: hpt.
Xanthosine 5'-phosphate => Xanthosine. Xanthosine 5'-phosphate + H2O <=> Xanthosine + Orthophosphate (R02719, EC 3.1.3.5). Catalysed by 5'-nucleotidase: MJO55_09915.
Xanthosine => Xanthine. Xanthosine + H2O <=> Xanthine + D-Ribose (R02143, EC 3.2.2.1). Catalysed by purine nucleosidase: MJO55_06260.
Xanthosine <=> Xanthine. Xanthosine + Orthophosphate <=> Xanthine + alpha-D-Ribose 1-phosphate (R02297, EC 2.4.2.1). Catalysed by purine-nucleoside phosphorylase: MJO55_06715.
Urea => HCO3- + Ammonia. Urea + 2 H2O <=> HCO3- + 2 Ammonia (R13420, EC 3.5.1.5). Catalysed by urease subunit alpha: MJO55_14175; urease subunit beta: MJO55_14170; urease subunit gamma: MJO55_14165.
Carbamoyl phosphate => HCO3- + Ammonia. ATP + Ammonia + HCO3- <=> ADP + Carbamoyl phosphate + H2O (R00150, EC 2.7.2.2). Catalysed by carbamate kinase: arcC (MJO55_08160).
ADP => P1,P4-Bis(5'-adenosyl)tetraphosphate. ADP + ATP <=> Orthophosphate + P1,P4-Bis(5'-adenosyl)tetraphosphate (R00126, EC 2.7.7.53). Catalysed by ATP adenylyltransferase: MJO55_11470.
ATP => AMP. ATP + H2O <=> AMP + Diphosphate (R00087, EC 3.6.1.9). Catalysed by nucleoside triphosphate diphosphatase: MJO55_21760.
ATP => 3',5'-Cyclic AMP. ATP <=> 3',5'-Cyclic AMP + Diphosphate (R00089, EC 4.6.1.1). Catalysed by adenylate cyclase: MJO55_23555, MJO55_24670, MJO55_06010, MJO55_06670, MJO55_08560, MJO55_12950, MJO55_19320, MJO55_20020, MJO55_09235, MJO55_20875, MJO55_26860.
GMP => IMP. IMP + Ammonia + NADP+ <=> GMP + NADPH + H+ (R01134, EC 1.7.1.7). Catalysed by GMP reductase: MJO55_14135.
Guanosine => Guanine. Guanosine + H2O <=> Guanine + D-Ribose (R01677, EC 3.2.2.1). Catalysed by purine nucleosidase: MJO55_06260.
Guanine => GMP. GMP + Diphosphate <=> Guanine + 5-Phospho-alpha-D-ribose 1-diphosphate (R01229, EC 2.4.2.8). Catalysed by hypoxanthine phosphoribosyltransferase: hpt.
dGTP => dGMP. dGTP + H2O <=> dGMP + Diphosphate (R01855, EC 3.6.1.-). Catalysed by XTP/dITP diphosphohydrolase: rdgB (MJO55_19445).
dGMP <=> Deoxyguanosine. dGMP + H2O <=> Deoxyguanosine + Orthophosphate (R01968, EC 3.1.3.5). Catalysed by 5'-nucleotidase: MJO55_09915.
dGMP <=> dGDP. ATP + dGMP <=> ADP + dGDP (R02090, EC 2.7.4.8). Catalysed by guanylate kinase: gmk.
N6-Succino-2-amino-2'-deoxyadenylate => dZMP. N6-Succino-2-amino-2'-deoxyadenylate <=> dZMP + Fumarate (R12851, EC 4.3.2.2). Catalysed by adenylosuccinate lyase: purB.
dZMP => dZDP. dZMP + ATP <=> dZDP + ADP (R12852, EC 2.7.4.8). Catalysed by guanylate kinase: gmk.
dZDP => dZTP. dZDP + ATP <=> dZTP + ADP (R12853, EC 2.7.4.6). Catalysed by nucleoside-diphosphate kinase: ndk.
Deoxyguanosine <=> Guanine. Deoxyguanosine + Orthophosphate <=> Guanine + 2-Deoxy-D-ribose 1-phosphate (R01969, EC 2.4.2.1). Catalysed by purine-nucleoside phosphorylase: MJO55_06715.
dGTP => Deoxyguanosine. dGTP + H2O <=> Deoxyguanosine + Triphosphate (R01856, EC 3.1.5.1). Catalysed by dGTPase: MJO55_17300.
GTP => GMP. GTP + H2O <=> GMP + Diphosphate (R00426, EC 3.6.1.9). Catalysed by nucleoside triphosphate diphosphatase: MJO55_21760.
GTP => Guanosine 3'-diphosphate 5'-triphosphate. ATP + GTP <=> AMP + Guanosine 3'-diphosphate 5'-triphosphate (R00429, EC 2.7.6.5). Catalysed by GTP diphosphokinase / guanosine-3',5'-bis(diphosphate) 3'-diphosphatase: MJO55_11615.
Guanosine 3'-diphosphate 5'-triphosphate <=> Guanosine 3',5'-bis(diphosphate). Guanosine 3'-diphosphate 5'-triphosphate + H2O <=> Guanosine 3',5'-bis(diphosphate) + Orthophosphate (R03409, EC 3.6.1.11, 3.6.1.40). Catalysed by exopolyphosphatase / guanosine-5'-triphosphate,3'-diphosphate pyrophosphatase: MJO55_03385, MJO55_21720.
Guanosine 3',5'-bis(diphosphate) <=> GDP. Guanosine 3',5'-bis(diphosphate) + H2O <=> GDP + Diphosphate (R00336, EC 3.1.7.2). Catalysed by GTP diphosphokinase / guanosine-3',5'-bis(diphosphate) 3'-diphosphatase: MJO55_11615.
GTP => 3',5'-Cyclic GMP. GTP <=> 3',5'-Cyclic GMP + Diphosphate (R00434, EC 4.6.1.1). Catalysed by adenylate cyclase: MJO55_23555, MJO55_24670, MJO55_06010, MJO55_06670, MJO55_08560, MJO55_12950, MJO55_19320, MJO55_20020, MJO55_09235, MJO55_20875, MJO55_26860.
IDP <=> ITP. ATP + IDP <=> ADP + ITP (R00722, EC 2.7.4.6). Catalysed by nucleoside-diphosphate kinase: ndk.
ITP => IMP. ITP + H2O <=> IMP + Diphosphate (R00720, EC 3.6.1.66). Catalysed by XTP/dITP diphosphohydrolase: rdgB; nucleoside triphosphate diphosphatase: MJO55_21760.
alpha-D-Ribose 1-phosphate <=> D-Ribose 5-phosphate (R01057, EC 5.4.2.2). Catalysed by phosphoglucomutase: pgm (MJO55_08850).
XTP => Xanthosine 5'-phosphate. XTP + H2O <=> Xanthosine 5'-phosphate + Diphosphate (R02720, EC 3.6.1.66). Catalysed by XTP/dITP diphosphohydrolase: rdgB.
dIDP <=> dITP. ATP + dIDP <=> ADP + dITP (R03530, EC 2.7.4.6). Catalysed by nucleoside-diphosphate kinase: ndk.
dITP => 2'-Deoxyinosine 5'-phosphate. dITP + H2O <=> 2'-Deoxyinosine 5'-phosphate + Diphosphate (R03531, EC 3.6.1.66). Catalysed by XTP/dITP diphosphohydrolase: rdgB.
Sulfate => Adenylyl sulfate. ATP + Sulfate <=> Diphosphate + Adenylyl sulfate (R00529, EC 2.7.7.4). Catalysed by bifunctional enzyme CysN/CysC: cysC (MJO55_01715), cysN (MJO55_19850); sulfate adenylyltransferase subunit 2: cysD (MJO55_01720), cysD (MJO55_19855).
Adenylyl sulfate => 3'-Phosphoadenylyl sulfate. ATP + Adenylyl sulfate <=> ADP + 3'-Phosphoadenylyl sulfate (R00509, EC 2.7.1.25). Catalysed by bifunctional enzyme CysN/CysC: cysC, cysN.
Adenylyl sulfate => P1,P4-Bis(5'-adenosyl)tetraphosphate. Adenylyl sulfate + ATP <=> Sulfate + P1,P4-Bis(5'-adenosyl)tetraphosphate (R01618, EC 2.7.7.53). Catalysed by ATP adenylyltransferase: MJO55_11470.

Compounds on the reference map, across all species:
ATP; ADP; CO2; Ammonia; AMP; GDP; Glycine; DNA; GTP; RNA; Glyoxylate; 3'-Phosphoadenylyl sulfate; Adenosine 3',5'-bisphosphate; Sulfate; L-Glutamine; ITP; Urea; IDP; D-Ribose 5-phosphate; 5-Phospho-alpha-D-ribose 1-diphosphate; IMP; dATP; GMP; Adenine; Carbamoyl phosphate; dADP; Oxalate; Adenosine; Adenylyl sulfate; Guanine; Hypoxanthine; dGTP; HCO3-; Inosine; ADP-ribose; Deoxyguanosine; dAMP; dGDP; dGMP; Urate; Xanthine; Guanosine; Allantoate; Deoxyadenosine; 3',5'-Cyclic AMP; (S)-Ureidoglycolate; alpha-D-Ribose 1-phosphate; Xanthosine 5'-phosphate; XTP; Oxalureate; 3',5'-Cyclic GMP; Guanosine 3',5'-bis(diphosphate); P1,P4-Bis(5'-adenosyl)tetraphosphate; P1,P4-Bis(5'-guanosyl) tetraphosphate; dIDP; dITP; 3'-AMP; Oxamate; Xanthosine; (S)-Ureidoglycine; (R)(-)-Allantoin; (S)-Allantoin; 2',3'-Cyclic AMP; N-Formiminoglycine; 5-Phosphoribosylamine; Aminoimidazole ribotide; Adenosine tetraphosphate; Inosine 5'-tetraphosphate; N6-(1,2-Dicarboxyethyl)-AMP; 5'-Phosphoribosylglycinamide; 5-Amino-4-imidazolecarboxyamide; 5'-Phosphoribosyl-N-formylglycinamide; P1,P4-Bis(5'-xanthosyl) tetraphosphate; Guanosine 3'-diphosphate 5'-triphosphate; 2-(Formamido)-N1-(5'-phosphoribosyl)acetamidine; 1-(5'-Phosphoribosyl)-5-amino-4-imidazolecarboxamide; 1-(5'-Phosphoribosyl)-5-formamido-4-imidazolecarboxamide; 1-(5-Phospho-D-ribosyl)-5-amino-4-imidazolecarboxylate; 1-(5'-Phosphoribosyl)-5-amino-4-(N-succinocarboxamide)-imidazole; 5-Aminoimidazole; Deoxyinosine; Urate-3-ribonucleoside; 5-Ureido-4-imidazole carboxylate; 5-Amino-4-imidazole carboxylate; Acetyl adenylate; Guanosine 3'-phosphate; 2',3'-Cyclic GMP; Imidazolone; 2'-Deoxyinosine 5'-phosphate; P1,P3-Bis(5'-adenosyl) triphosphate; 5'-Benzoylphosphoadenosine; 5'-Butyrylphosphoinosine; 5-Hydroxyisourate; 5-Hydroxy-2-oxo-4-ureido-2,5-dihydro-1H-imidazole-5-carboxylate; 5-Carboxyamino-1-(5-phospho-D-ribosyl)imidazole; N6-Succino-2-amino-2'-deoxyadenylate; dZMP; dZDP; dZTP; 8-Hydroxyadenine; 2,8-Dihydroxyadenine

The pathway described above: Purine metabolism - Mycolicibacterium rufum
KEGG pathway mrf00230
Class: Metabolism > Nucleotide metabolism

Modules complete in this genome:
De novo purine biosynthesis, PRPP + glutamine => IMP (M00048)
Adenine ribonucleotide biosynthesis, IMP => ADP,ATP (M00049)
Guanine ribonucleotide biosynthesis, IMP => GDP,GTP (M00050)
Deoxyribonucleotide biosynthesis, ADP/GDP/CDP/UDP => dATP/dGTP/dCTP/dUTP (M00053)
PRPP biosynthesis, ribose-5P => PRPP (M00005)
Adenine ribonucleotide degradation, AMP => Urate (M00958)

Related pathways:
Pentose phosphate pathway; Arginine biosynthesis; Alanine, aspartate and glutamate metabolism; Glycine, serine and threonine metabolism; Histidine metabolism; Glyoxylate and dicarboxylate metabolism; Thiamine metabolism; Riboflavin metabolism; Folate biosynthesis
